Organism: Sorghum bicolor
Source: MapMan bin assignment (PLAZA 5.0)

Genes assigned to this bin (1):
- LOC8064537 (guanine nucleotide-binding protein-like NSN1)

MapMan bin: Protein biosynthesis > ribosome biogenesis > large ribosomal subunit (LSU) > LSU processome > pre-60S ribosomal subunit nuclear assembly > regulatory GTPase (NUG1/NSN1)
Identifier: 17.1.2.2.1.9
Parent bin: Protein biosynthesis > ribosome biogenesis > large ribosomal subunit (LSU) > LSU processome > pre-60S ribosomal subunit nuclear assembly
